# Protein modification > phosphorylation > TKL protein kinase superfamily > LRR-X protein kinase families

Organism: Capsicum annuum
Source: MapMan bin assignment (PLAZA 5.0)

Protein modification > phosphorylation > TKL protein kinase superfamily > LRR-X protein kinase families > protein kinase (LRR-Xa) (5):
CAN.G1128.12, CAN.G206.85, CAN.G27.65, CAN.G566.34, CAN.G874.41

Protein modification > phosphorylation > TKL protein kinase superfamily > LRR-X protein kinase families > protein kinase (LRR-Xb) (11):
- CAN.G282.77
- CAN.G587.16
- CAN.G790.45
- CAN.G264.24
- CAN.G710.52
- CAN.G479.47
- CAN.G162.45
- CAN.G458.16
- CAN.G623.80
- CAN.G860.7
- CAN.G856.5

Protein modification > phosphorylation > TKL protein kinase superfamily > LRR-X protein kinase families > protein kinase (LRR-Xc) (3):
- CAN.G342.4
- CAN.G641.19
- CAN.G676.58

Identifier: 18.4.1.10
Parent bin: Protein modification > phosphorylation > TKL protein kinase superfamily
Child terms with annotated genes: Protein modification > phosphorylation > TKL protein kinase superfamily > LRR-X protein kinase families > protein kinase (LRR-Xa) (5); Protein modification > phosphorylation > TKL protein kinase superfamily > LRR-X protein kinase families > protein kinase (LRR-Xb) (11); Protein modification > phosphorylation > TKL protein kinase superfamily > LRR-X protein kinase families > protein kinase (LRR-Xc) (3)
